A KEGG organism pathway
Organism: Prodigiosinella confusarubida ATCC 39006 (Prokaryotes > Bacteria > Enterobacteria > Prodigiosinella)
Projected from a reference pathway through KEGG orthologs, so not all of it need apply to this organism.

## Reaction sequence 1
(1) D-Glucuronate <=> D-Fructuronate (R01482, EC 5.3.1.12). Catalysed by glucuronate isomerase: Ser39006_020870, Ser39006_022275.
(2) D-Fructuronate <=> D-Mannonate. D-Mannonate + NAD+ <=> D-Fructuronate + NADH + H+ (R02454, EC 1.1.1.57). Catalysed by fructuronate reductase: Ser39006_020875, Ser39006_021440.
(3) D-Mannonate <=> 2-Dehydro-3-deoxy-D-gluconate. D-Mannonate <=> 2-Dehydro-3-deoxy-D-gluconate + H2O (R05606, EC 4.2.1.8). Catalysed by mannonate dehydratase: uxuA (Ser39006_002970); mannonate dehydratase: Ser39006_020900.
(4) 2-Dehydro-3-deoxy-D-gluconate <=> 2-Dehydro-3-deoxy-6-phospho-D-gluconate. ATP + 2-Dehydro-3-deoxy-D-gluconate <=> ADP + 2-Dehydro-3-deoxy-6-phospho-D-gluconate (R01541, EC 2.7.1.45). Catalysed by 2-dehydro-3-deoxygluconokinase: Ser39006_003215, Ser39006_016885.
(5) 2-Dehydro-3-deoxy-6-phospho-D-gluconate <=> Pyruvate + D-Glyceraldehyde 3-phosphate. 2-Dehydro-3-deoxy-6-phospho-D-gluconate <=> D-Glyceraldehyde 3-phosphate + Pyruvate (R05605, EC 4.1.2.14). Catalysed by 2-dehydro-3-deoxyphosphogluconate aldolase / (4S)-4-hydroxy-2-oxoglutarate aldolase: Ser39006_015200.

## Reaction sequence 2
(1) D-Galacturonate <=> D-Tagaturonate (R01983, EC 5.3.1.12). Catalysed by glucuronate isomerase: Ser39006_020870, Ser39006_022275.
(2) D-Tagaturonate => D-Altronate. D-Altronate + NAD+ <=> D-Tagaturonate + NADH + H+ (R02555, EC 1.1.1.58). Catalysed by tagaturonate reductase: Ser39006_022270.
(3) D-Altronate => 2-Dehydro-3-deoxy-D-gluconate. D-Altronate <=> 2-Dehydro-3-deoxy-D-gluconate + H2O (R01540, EC 4.2.1.7). Catalysed by altronate hydrolase: Ser39006_022265.
(4) 2-Dehydro-3-deoxy-D-gluconate <=> 2-Dehydro-3-deoxy-6-phospho-D-gluconate. Reaction R01541 (Ser39006_003215, Ser39006_016885), as in step 4 of reaction sequence 1.
(5) 2-Dehydro-3-deoxy-6-phospho-D-gluconate <=> Pyruvate + D-Glyceraldehyde 3-phosphate. Reaction R05605 (Ser39006_015200), as in step 5 of reaction sequence 1.

## Further reactions
UDP-glucose <=> UDP-glucuronate. UDP-glucose + H2O + 2 NAD+ <=> UDP-glucuronate + 2 NADH + 2 H+ (R00286, EC 1.1.1.22). Catalysed by UDPglucose 6-dehydrogenase: Ser39006_017855.
D-Xylulose <=> D-Xylulose 5-phosphate. ATP + D-Xylulose <=> ADP + D-Xylulose 5-phosphate (R01639, EC 2.7.1.17). Catalysed by xylulokinase: Ser39006_001355, Ser39006_013155.
Pectin => Pectate. Pectin + n H2O <=> n Methanol + Pectate (R02362, EC 3.1.1.11). Catalysed by pectinesterase: Ser39006_016485.
D-Glucose 1-phosphate => UDP-glucose. UTP + D-Glucose 1-phosphate <=> Diphosphate + UDP-glucose (R00289, EC 2.7.7.9). Catalysed by UTP--glucose-1-phosphate uridylyltransferase: galU (Ser39006_013965), Ser39006_017850.
L-Gulonate <=> D-Fructuronate. L-Gulonate + NAD+ <=> D-Fructuronate + NADH + H+ (R10848, EC 1.1.1.380). Catalysed by L-gulonate 5-dehydrogenase: Ser39006_020895.
3-Dehydro-L-gulonate <=> (4R,5S)-4,5,6-Trihydroxy-2,3-dioxohexanoate. 3-Dehydro-L-gulonate + NAD+ <=> (4R,5S)-4,5,6-Trihydroxy-2,3-dioxohexanoate + NADH + H+ (R02637, EC 1.1.1.130). Catalysed by 3-dehydro-L-gulonate 2-dehydrogenase: Ser39006_020885, Ser39006_022675.
3-Dehydro-L-gulonate <=> (4R,5S)-4,5,6-Trihydroxy-2,3-dioxohexanoate. 3-Dehydro-L-gulonate + NADP+ <=> (4R,5S)-4,5,6-Trihydroxy-2,3-dioxohexanoate + NADPH + H+ (R02639, EC 1.1.1.130). Catalysed by 3-dehydro-L-gulonate 2-dehydrogenase: Ser39006_020885, Ser39006_022675.
3-Dehydro-L-gulonate => 3-Dehydro-L-gulonate 6-phosphate. 3-Dehydro-L-gulonate + ATP <=> 3-Dehydro-L-gulonate 6-phosphate + ADP (R07127, EC 2.7.1.53). Catalysed by L-xylulokinase: Ser39006_022690.
3-Dehydro-L-gulonate 6-phosphate => L-Xylulose 5-phosphate. 3-Dehydro-L-gulonate 6-phosphate + H+ <=> L-Xylulose 5-phosphate + CO2 (R07125, EC 4.1.1.85). Catalysed by 3-dehydro-L-gulonate-6-phosphate decarboxylase: ulaD (Ser39006_000745), sgbH (Ser39006_022695).
L-Xylulose <=> L-Xylulose 5-phosphate. ATP + L-Xylulose <=> ADP + L-Xylulose 5-phosphate (R01901, EC 2.7.1.53). Catalysed by L-xylulokinase: Ser39006_022690.
L-Xylulose <=> L-Xylulose 1-phosphate. ATP + L-Xylulose <=> ADP + L-Xylulose 1-phosphate (R01902, EC 2.7.1.5). Catalysed by rhamnulokinase: Ser39006_022635.
L-Xylulose 1-phosphate <=> Glycerone phosphate + Glycolaldehyde (R01785, EC 4.1.2.19). Catalysed by rhamnulose-1-phosphate aldolase: Ser39006_022645.
D-Xylonate <=> 2-Dehydro-3-deoxy-D-xylonate. D-Xylonate <=> 2-Dehydro-3-deoxy-D-xylonate + H2O (R02429, EC 4.2.1.82). Catalysed by xylonate dehydratase: Ser39006_006400.
2-Dehydro-3-deoxy-D-xylonate <=> Pyruvate. 2-Dehydro-3-deoxy-D-xylonate <=> Pyruvate + Glycolaldehyde (R01782, EC 4.1.2.28). Catalysed by 2-dehydro-3-deoxy-D-pentonate aldolase: Ser39006_006395.
D-Xylose <=> D-Xylulose (R01432, EC 5.3.1.5). Catalysed by xylose isomerase: xylA (Ser39006_001345).
Pectate => 4-(4-Deoxy-alpha-D-gluc-4-enuronosyl)-D-galacturonate. Pectate <=> 4-(4-Deoxy-alpha-D-gluc-4-enuronosyl)-D-galacturonate + Pectate (R02361, EC 4.2.2.2, 4.2.2.9). Catalysed by pectate lyase: Ser39006_004330, Ser39006_004335, Ser39006_009005; pectate disaccharide-lyase: Ser39006_014590; pectate disaccharide-lyase: Ser39006_002560.
4-(4-Deoxy-alpha-D-gluc-4-enuronosyl)-D-galacturonate => 5-Dehydro-4-deoxy-D-glucuronate. 4-(4-Deoxy-alpha-D-gluc-4-enuronosyl)-D-galacturonate <=> 2 5-Dehydro-4-deoxy-D-glucuronate (R04382, EC 4.2.2.6). Catalysed by oligogalacturonide lyase: Ser39006_014695.
5-Dehydro-4-deoxy-D-glucuronate <=> (4S)-4,6-Dihydroxy-2,5-dioxohexanoate (R04383, EC 5.3.1.17). Catalysed by 4-deoxy-L-threo-5-hexosulose-uronate ketol-isomerase: Ser39006_014580.
Digalacturonate => 4-Deoxy-L-threo-hex-4-enopyranuronate. Digalacturonate <=> 4-Deoxy-L-threo-hex-4-enopyranuronate + D-Galacturonate (R13198, EC 4.2.2.6). Catalysed by oligogalacturonide lyase: Ser39006_014695.
4-Deoxy-L-threo-hex-4-enopyranuronate <=> 5-Dehydro-4-deoxy-D-glucuronate (R13196, EC 4.2.99.25). Catalysed by unsaturated pyranuronate lyase: Ser39006_014575.
2-Dehydro-3-deoxy-D-gluconate <=> (4S)-4,6-Dihydroxy-2,5-dioxohexanoate. 2-Dehydro-3-deoxy-D-gluconate + NAD+ <=> (4S)-4,6-Dihydroxy-2,5-dioxohexanoate + NADH + H+ (R01542, EC 1.1.1.127). Catalysed by 2-dehydro-3-deoxy-D-gluconate 5-dehydrogenase: kduD (Ser39006_014585).
D-Ribulose 5-phosphate <=> D-Xylulose 5-phosphate (R01529, EC 5.1.3.1). Catalysed by ribulose-phosphate 3-epimerase: Ser39006_000555.
D-Ribulose <=> D-Ribulose 5-phosphate. ATP + D-Ribulose <=> ADP + D-Ribulose 5-phosphate (R01526, EC 2.7.1.16, 2.7.1.47). Catalysed by L-ribulokinase: Ser39006_013745; D-ribulokinase: Ser39006_003015.
L-Arabinose <=> L-Ribulose (R01761, EC 5.3.1.4). Catalysed by L-arabinose isomerase: Ser39006_013750.
L-Ribulose <=> L-Ribulose 5-phosphate. ATP + L-Ribulose <=> ADP + L-Ribulose 5-phosphate (R02439, EC 2.7.1.16). Catalysed by L-ribulokinase: Ser39006_013745.
L-Ribulose 5-phosphate <=> L-Xylulose 5-phosphate (R03244, EC 5.1.3.22). Catalysed by L-ribulose-5-phosphate 3-epimerase: Ser39006_000750, Ser39006_022700.
L-Ribulose 5-phosphate <=> D-Xylulose 5-phosphate (R05850, EC 5.1.3.4). Catalysed by L-ribulose-5-phosphate 4-epimerase: araD (Ser39006_012350), araD (Ser39006_022705).

## Other genes on the map
Ser39006_008995: pectinesterase

The pathway described above: Pentose and glucuronate interconversions - Prodigiosinella confusarubida ATCC 39006
KEGG pathway sera00040
Class: Metabolism > Carbohydrate metabolism

## Modules complete in this genome
Glucuronate degradation, glucuronate => pyruvate + glyceraldehyde-3P (M00061)
Galacturonate degradation, bacteria, galacturonate => pyruvate + glyceraldehyde-3P (M00631)
